# Solute transport > primary active transport > ABC superfamily > ABC2 family > subfamily ABCG transporter

Organism: Triticum turgidum
Source: MapMan bin assignment (PLAZA 5.0)

Genes assigned to this bin (101):
TRITD2Av1G222690, TRITD1Av1G085840, TRITD4Av1G241760, TRITD7Bv1G000030, TRITD4Av1G212700, TRITD3Bv1G163520, TRITD5Av1G153370, TRITD4Bv1G034450, TRITD4Av1G204190, TRITD2Av1G035980, TRITD6Av1G031840, TRITD3Bv1G258390, TRITD7Av1G030970, TRITD7Av1G059580, TRITD5Bv1G253340, TRITD2Bv1G046140, TRITD7Bv1G162580, TRITD4Av1G171070, TRITD5Av1G257730, TRITD3Bv1G200840, TRITD4Bv1G207400, TRITD6Bv1G045030, TRITD3Av1G008390, TRITD3Av1G215520, TRITD7Av1G210300,
TRITD7Av1G279650, TRITD4Av1G236190, TRITD2Av1G010980, TRITD3Av1G186090, TRITD2Bv1G014080, TRITD4Bv1G162300, TRITD7Av1G191490, TRITD5Av1G134090, TRITD6Av1G048720, TRITD1Bv1G017350, TRITD5Av1G221130, TRITD1Av1G061050, TRITD3Bv1G258870, TRITD3Bv1G012300, TRITD6Bv1G083480, TRITD5Bv1G113490, TRITD1Bv1G106510, TRITD2Bv1G039190, TRITD2Av1G265740, TRITD3Av1G142640, TRITD3Bv1G128450, TRITD5Bv1G095580, TRITD2Bv1G260090, TRITD5Av1G117960, TRITD5Bv1G240460,
TRITD7Av1G019940, TRITD7Bv1G152720, TRITD5Av1G041010, TRITD7Bv1G137260, TRITD5Bv1G218750, TRITD5Av1G117930, TRITD5Bv1G251830, TRITD7Bv1G082590, TRITD3Bv1G050070, TRITD7Bv1G233560, TRITD6Bv1G061130, TRITD7Bv1G037380, TRITD3Av1G142750, TRITD6Av1G220610, TRITD7Bv1G001620, TRITD2Av1G029580, TRITD3Av1G181460, TRITD7Bv1G201790, TRITD5Bv1G095840, TRITD2Bv1G262070, TRITD1Av1G106040, TRITD2Bv1G184850, TRITD6Av1G079810, TRITD7Bv1G152710, TRITD7Av1G191520,
TRITD1Bv1G087130, TRITD4Av1G010790, TRITD7Av1G110550, TRITD4Bv1G187270, TRITD7Av1G183400, TRITD7Bv1G157950, TRITD3Bv1G128440, TRITD4Bv1G187510, TRITD6Bv1G221310, TRITD5Bv1G240450, TRITD2Av1G292340, TRITD4Av1G207470, TRITD5Bv1G095720, TRITD4Av1G241750, TRITD3Bv1G168850, TRITD3Av1G264100, TRITD7Bv1G201820, TRITD7Bv1G162550, TRITD5Av1G241020, TRITD1Av1G013390, TRITD5Av1G257740, TRITD3Av1G041800, TRITD2Bv1G039260, TRITD5Av1G006580, TRITD7Av1G252320,
TRITD4Bv1G017050

Identifier: 24.1.3.2.2
Parent bin: Solute transport > primary active transport > ABC superfamily > ABC2 family
